Organism: Gemmobacter aquatilis. Proteins placed by automatic annotation (unreviewed entries).

Member: 4-hydroxybenzoate polyprenyltransferase (EC 2.5.1.39). Genes: ubiA (SAMN04488103_10981, A0A1H8KHJ2)
  all-trans-octaprenyl diphosphate + 4-hydroxybenzoate = 4-hydroxy-3-(all-trans-octaprenyl)benzoate + diphosphate [RHEA:27782]
Member: 2-methoxy-6-polyprenyl-1,4-benzoquinol methylase (EC 2.1.1.201); demethylmenaquinone methyltransferase (EC 2.1.1.163). Genes: ubiE (SAMN04488103_101212, A0A1H7YIL9)
  a 2-methoxy-6-(all-trans-polyprenyl)benzene-1,4-diol + S-adenosyl-L-methionine = a 5-methoxy-2-methyl-3-(all-trans-polyprenyl)benzene-1,4-diol + S-adenosyl-L-homocysteine + H(+) [RHEA:28286]
  a 2-demethylmenaquinol + S-adenosyl-L-methionine = a menaquinol + S-adenosyl-L-homocysteine + H(+) [RHEA:42640]
Member: 3-demethylubiquinol 3-O-methyltransferase (EC 2.1.1.64); 2-polyprenyl-6-hydroxyphenol methylase (EC 2.1.1.222). Genes: ubiG (SAMN04488103_101164, A0A1H7YDZ2)
  a 3-demethylubiquinol + S-adenosyl-L-methionine = a ubiquinol + S-adenosyl-L-homocysteine + H(+) [RHEA:44380]
  a 3-(all-trans-polyprenyl)benzene-1,2-diol + S-adenosyl-L-methionine = a 2-methoxy-6-(all-trans-polyprenyl)phenol + S-adenosyl-L-homocysteine + H(+) [RHEA:31411]
Other members. Genes: SAMN04488103_101213 (A0A1H7YJ67), SAMN04488103_102557 (A0A1H8CLT7), SAMN04488103_10822 (A0A1H8JJG3)

Pathway: ubiquinone biosynthesis (cofactor biosynthesis) in Gemmobacter aquatilis.
